# Carbohydrate metabolism > oligosaccharide metabolism

Organism: Arabidopsis thaliana
Source: MapMan bin assignment (PLAZA 5.0)

Carbohydrate metabolism > oligosaccharide metabolism > galactinol synthase (8):
GolS1, GolS10, GolS2, GolS3, GolS4, GolS5, GolS6, GolS7

Carbohydrate metabolism > oligosaccharide metabolism > raffinose synthase (1):
SIP1

Carbohydrate metabolism > oligosaccharide metabolism > stachyose synthase (1):
- STS (stachyose synthase)

Carbohydrate metabolism > oligosaccharide metabolism > raffinose alpha-galactosidase (1):
SIP2

Carbohydrate metabolism > oligosaccharide metabolism > galactinol-sucrose galactosyltransferase (2):
DIN10, SIP1

Identifier: 3.4
Parent bin: Carbohydrate metabolism
Child terms with annotated genes: Carbohydrate metabolism > oligosaccharide metabolism > galactinol synthase (8); Carbohydrate metabolism > oligosaccharide metabolism > raffinose synthase (1); Carbohydrate metabolism > oligosaccharide metabolism > stachyose synthase (1); Carbohydrate metabolism > oligosaccharide metabolism > raffinose alpha-galactosidase (1); Carbohydrate metabolism > oligosaccharide metabolism > galactinol-sucrose galactosyltransferase (2)
